Trehalose biosynthesis in Pseudomonas moorei

Class: Glycan biosynthesis. Proteins placed by automatic annotation (unreviewed entries).

Other members. Genes: SAMN04490195_2115 (A0A1H1ECJ4)
